Organism: Marchantia polymorpha subsp. ruderalis. Proteins placed by automatic annotation (unreviewed entries).

Sub-pathway: N-acetyl-alpha-D-glucosamine 1-phosphate from alpha-D-glucosamine 6-phosphate (route I)
Step 1 of 2: glucosamine-phosphate N-acetyltransferase (EC 2.3.1.4). Genes: AXG93_2062s1340 (A0A176VFA4)
  D-glucosamine 6-phosphate + acetyl-CoA = N-acetyl-D-glucosamine 6-phosphate + CoA + H(+) [RHEA:10292]
Step 2 of 2: phosphoacetylglucosamine mutase (EC 5.4.2.3). Genes: AXG93_3016s1350 (A0A176WDF6)
  N-acetyl-alpha-D-glucosamine 1-phosphate = N-acetyl-D-glucosamine 6-phosphate [RHEA:23804]

Not placed at a step:
Other members. Genes: AXG93_1860s1080 (A0A176VEH9), AXG93_4382s1180 (A0A176VN10), AXG93_1660s1580 (A0A176VR97)

Pathway: UDP-N-acetyl-alpha-D-glucosamine biosynthesis (nucleotide-sugar biosynthesis) in Marchantia polymorpha subsp. ruderalis.
